volatile esters biosynthesis (during fruit ripening)

Organism: Brassica oleracea var. capitata
Source: Boleracea_capitataCyc enzyme list, placed on PMN pathways by enzyme name (computationally predicted pathway/genome database)

Identifier: PWY-6801
Synonyms: ethylene-stimulated fruit ester biosynthesis
Pathway class: Metabolic Clusters; Phenylpropanoid Derivative Biosynthesis
Expected taxonomic range: Viridiplantae
Expected taxonomic range: Viridiplantae
References: PMID 21450321, 9177311, 20189207

Summary (from the reference record of this pathway):
The plant hormone ethylene plays an important role in the fruit ripening stages of climacteric fruits. It triggers the formation of complex sets of flavor and aroma volatiles at specific stages of fruit ripening [PMID 9177311]. In kiwi fruits, volatile esters are formed by the action of acyltransferases belonging to BAHD (benzyl alcohol-acetyl-, anthocyanin-O-hydroxy-cinnamoyl-, anthranilate-N-hydroxycinnamoyl/benzoyl-, deacetyl-vindoline) superfamily. The BAHD proteins use Coenzyme A (CoA)-thioesters as acyl donors, and one sub group of alcohol acyltransferases produce volatile esters that are associated with fruity aroma. The alcohol acylation of ripening specific acyltransferases was molecularly analyzed [PMID 21450321]. The fruit ester profiles of the kiwifruit cultivars reach peak levels at the soft end of their eating firmness stage [PMID 9177311]. Methylsulfanyl alkanoate and benzoate esters are part of the volatile profiles of kiwifruit [PMID 20189207]. ethanol is the major alcohol detected in kiwi cultivars and nearly 50% of volatile esters are ethyl esters. About this pathway The changes of volatile profiles in response to ethylene is well researched, and the above pathway documents the volatile ester formation during specific fruit ripening stages. The substrate preferences of the alcohol acyltransferase (AAT) was analyzed and found to be variable in the AAT transcripts of kiwifruit. AT16 possessed benzoyl-CoA:alcohol O-acyltransferase activity and AT9 has an acetyl-CoA:alcohol O-acyltransferase activity. Although ethanol is the main alcohol in ripe kiwifruit, AT16 and AT9 were more reactive with n-butanol as compared to ethanol [PMID 21450321].

Reactions in order:
1. butan-1-ol + acetyl-CoA => butyl acetate + coenzyme A (EC 2.3.1.84; RXN-12362)
   enzyme: butanol acetyltransferase, encoded by Bol008367, Bol025395, Bol020480, Bol015968
2. benzyl alcohol + benzoyl-CoA => benzyl benzoate + coenzyme A (EC 2.3.1.196; RXN-6724)
   enzyme: benzoyl-CoA:benzyl alcohol benzoyltransferase, encoded by Bol024559
3. benzoyl-CoA + butan-1-ol => butyl benzoate + coenzyme A (EC 2.3.1.84; RXN-18667)
   no enzyme is linked to this step in the database
4. propanoyl-CoA + butan-1-ol => butyl propanoate + coenzyme A (EC 2.3.1.84; RXN-18668)
   enzyme: propanoyl-CoA:butanol O-propanoyltransferase, encoded by Bol008367, Bol025395, Bol020480, Bol015968
5. acetyl-CoA + propan-1-ol => propyl acetate + coenzyme A (EC 2.3.1.84; RXN-18669)
   enzyme: acetyl-CoA:propanol O-acetyltransferase, encoded by Bol008367, Bol025395, Bol020480, Bol015968
6. propanoyl-CoA + ethanol => ethyl propanoate + coenzyme A (EC 2.3.1.84; RXN-18670)
   enzyme: propanoyl-CoA:ethanol O-propanoyltransferase, encoded by Bol008367, Bol025395, Bol020480, Bol015968
7. benzoyl-CoA + propan-1-ol => propyl benzoate + coenzyme A (EC 2.3.1.84; RXN-18671)
   no enzyme is linked to this step in the database

Genes (5): Bol008367, Bol025395, Bol020480, Bol015968, Bol024559
